Glycine biosynthesis in Pontivivens marinum

Class: Amino-acid biosynthesis. Proteins placed by automatic annotation (unreviewed entries).

Sub-pathway: glycine from L-serine
Step 1 of 1: glycine hydroxymethyltransferase (EC 2.1.2.1). Genes: glyA (SAMN06273572_103197, A0A2C9CUU5)
  (6R)-5,10-methylene-5,6,7,8-tetrahydrofolate + glycine + H2O = (6S)-5,6,7,8-tetrahydrofolate + L-serine [RHEA:15481]
